Organism: Solanum lycopersicum
Source: MapMan bin assignment (MapMan store resource 539)

Genes assigned to this bin (3):
- LOC101251944 (splicing factor U2af large subunit A)
- LOC101263485 (splicing factor U2af large subunit B)
- LOC101266099 (splicing factor U2af large subunit B)

MapMan bin: RNA processing > pre-RNA splicing > U2-type-intron-specific major spliceosome > U2 small nuclear ribonucleoprotein particle (snRNP) > U2AF pre-RNA splicing auxiliary factor heterodimer > large subunit U2AF2/U2AF65
Identifier: 16.1.1.2.10.2
Parent bin: RNA processing > pre-RNA splicing > U2-type-intron-specific major spliceosome > U2 small nuclear ribonucleoprotein particle (snRNP) > U2AF pre-RNA splicing auxiliary factor heterodimer
